Organism: Piptocephalis cylindrospora. Proteins placed by automatic annotation (unreviewed entries).

Sub-pathway: orotate from (S)-dihydroorotate (quinone route)
Step 1 of 1: dihydroorotate dehydrogenase (quinone) (EC 1.3.5.2). Genes: BJ684DRAFT_17221 (A0A4P9Y0J4)
  (S)-dihydroorotate + a quinone = orotate + a quinol [RHEA:30187]

Sub-pathway: UMP from orotate
Step 2 of 2: orotidine-5'-phosphate decarboxylase (EC 4.1.1.23). Genes: BJ684DRAFT_20282 (A0A4V1IY38)
  orotidine 5'-phosphate + H(+) = UMP + CO2 [RHEA:11596]

Pathway: UMP biosynthesis via de novo pathway (pyrimidine metabolism) in Piptocephalis cylindrospora.
